Hereditary leiomyomatosis and renal cell carcinoma pathway
Organism: Mus musculus. WikiPathways WP4206.
This pathway was inferred from Homo sapiens pathway WP4206.gpml (WP4206_r140500) with a 92.0% conversion rate.
Classified as: leiomyomatosis; renal cell carcinoma pathway; renal cell carcinoma; cancer pathway

Hereditary leiomyomatosis and renal cell carcinoma (HLRCC) is an autosomal dominant hereditary cancer syndrome in which affected individuals are at risk for the development of cutaneous and uterine leiomyomas and kidney cancer. HLRCC is characterized by germline mutation of the tricarboxylic acid cycle (TCA) enzyme, fumarate hydratase (FH). FH-deficient kidney cancer is characterized by impaired oxidative phosphorylation and a metabolic shift to aerobic glycolysis, a form of metabolic reprogramming referred to as the Warburg effect. 


AMPK is a negative regulator of the Warburg effect in Fumarate hydratase-deficient kidney cancer. Fumarate hydratase (FH)-deficient kidney cancer, characterized by impaired oxidative phosphorylation, and undergoes a metabolic shift to aerobic glycolysis to generate ATP required for the increased energetic demands of rapidly proliferating cells. The increased glycolysis suppresses expression and activation of AMPK which results in increased S6 and ACC activity, promoting anabolic growth and proliferation. Decreased AMPK results in decreased p53 and the iron transporter, DMT1. The iron responsive proteins, IRP1 and IRP2, as well as the IRP target, transferrin receptor protein 1 (TFRC) are elevated, indicating that cytosolic iron concentrations decrease secondary to decreased DMT1 activity. Prolyl hydroxylase, which is sensitive to iron levels, would be inhibited by decreased cytosolic iron levels, stabilizing HIF1α. Fumarate, which increases in FH- deficient cells, has been shown to inhibit prolyl hydroxylase, which would lead to further stabilization of HIF1α, increasing transcription of factors such as vascular endothelial growth factor (VEGF) and the glucose transporter, GLUT1. Increased fumarate has been shown to succinate KEAP1, thus altering it's conformation and disrupting its ability to induce degradation of Nrf2. Nrf2 transcription is increased activating anti-oxidant response and protecting against oxidative stress. Increased HIF1α would stimulate LDHA, increasing lactate production, and would stimulate PDK1, which inhibits PDH and would decrease entry of pyruvate into the TCA cycle. FH-deficient kidney cancer use a glutamine- dependent reductive carboxylation rather than rather than oxidative metabolism for citrate formation (red arrows). Glutamine is the major source for the increased fatty acid synthesis required for rapid proliferation in these cells with disabled normal oxidative phosphorylation. Potential approaches for treatment of this aggressive form of kidney cancer include agents that stimulate AMPK, agents that target the tumor vasculature and glucose transport, agents that inhibit LDHA and agents that target the critical glutamine-dependent reductive fatty acid/lipid synthetic pathway. (Linehan and Rouault, Clin Cancer Res, 2013)

How the pathway is wired:
- glucose leads to glucose [epithelial cell or proximal renal tubule] (catalysed by Slc2a1 [epithelial cell or proximal renal tubule])
- glucose [epithelial cell or proximal renal tubule] leads to [Glycolysis] [epithelial cell or proximal renal tubule]
- [Glycolysis] [epithelial cell or proximal renal tubule] leads to pyruvate [epithelial cell or proximal renal tubule]
- pyruvate [epithelial cell or proximal renal tubule] leads to lactate [epithelial cell or proximal renal tubule] (catalysed by LDHA [epithelial cell or proximal renal tubule])
- pyruvate [epithelial cell or proximal renal tubule] leads to pyruvate [mitochondrion]
- pyruvate [mitochondrion] leads to Acetyl-CoA [mitochondrion] (catalysed by (Pdha1, Pdha2, Pdhb))
- Acetyl-CoA [mitochondrion] leads to citrate [mitochondrion]
- citrate [mitochondrion] leads to citrate [epithelial cell or proximal renal tubule]
- citrate [mitochondrion] leads to Oxaloacetate [epithelial cell or proximal renal tubule]
- citrate [mitochondrion] leads to isocitrate [mitochondrion]
- citrate [epithelial cell or proximal renal tubule] leads to Acetyl-CoA [epithelial cell or proximal renal tubule]
- Acetyl-CoA [epithelial cell or proximal renal tubule] leads to malonyl-CoA [epithelial cell or proximal renal tubule] (catalysed by Prkab1:Prkaa1:Prkag1 complex)
- malonyl-CoA [epithelial cell or proximal renal tubule] leads to fatty acids [epithelial cell or proximal renal tubule]
- fatty acids [epithelial cell or proximal renal tubule] leads to phospholipids [epithelial cell or proximal renal tubule]
- Oxaloacetate [epithelial cell or proximal renal tubule] leads to L-malate [epithelial cell or proximal renal tubule]
- isocitrate [mitochondrion] leads to alpha-ketoglutarate [mitochondrion]
- alpha-ketoglutarate [mitochondrion] leads to Succinyl-CoA [mitochondrion]
- Succinyl-CoA [mitochondrion] leads to succinate [mitochondrion]
- succinate [mitochondrion] leads to fumarate [mitochondrion]
- fumarate [mitochondrion] leads to L-malate [mitochondrion] (catalysed by FH [mitochondrion])
- fumarate [mitochondrion] inhibits EGLN1 [epithelial cell or proximal renal tubule]
- L-malate [mitochondrion] leads to Oxaloacetate [mitochondrion]
- Oxaloacetate [mitochondrion] leads to citrate [mitochondrion]
- EGLN1 [epithelial cell or proximal renal tubule] inhibits Hif1a [epithelial cell or proximal renal tubule]
- Hif1a [epithelial cell or proximal renal tubule] leads to LDHA [epithelial cell or proximal renal tubule]
- Hif1a [epithelial cell or proximal renal tubule] -> Vegfa [epithelial cell or proximal renal tubule] (transcription/translation)
- Hif1a [epithelial cell or proximal renal tubule] -> Slc2a1 [epithelial cell or proximal renal tubule] (transcription/translation)
- Hif1a [epithelial cell or proximal renal tubule] leads to Pdk1 [mitochondrion]
- Pdk1 [mitochondrion] inhibits (Pdha1, Pdha2, Pdhb)
- ATP [epithelial cell or proximal renal tubule] inhibits Prkab1:Prkaa1:Prkag1 complex
- Prkab1:Prkaa1:Prkag1 complex inhibits Rps6 [epithelial cell or proximal renal tubule]
- Prkab1:Prkaa1:Prkag1 complex leads to Trp53 [epithelial cell or proximal renal tubule]
- Prkab1:Prkaa1:Prkag1 complex inhibits (Acaca, Acacb)
- Trp53 [epithelial cell or proximal renal tubule] leads to Slc11a2 [epithelial cell or proximal renal tubule]
- Slc11a2 [epithelial cell or proximal renal tubule] leads to iron [epithelial cell or proximal renal tubule]
- iron [epithelial cell or proximal renal tubule] leads to EGLN1 [epithelial cell or proximal renal tubule]
- (O2+, Iron, alpha-ketoglutarate) leads to (CO₂, succinate) (catalysed by EGLN1 [epithelial cell or proximal renal tubule])
- (Nfe2l2, Keap1, Cul3) + fumarate [mitochondrion] leads to Keap1 {S} [epithelial cell or proximal renal tubule]
- Nfe2l2 [epithelial cell or proximal renal tubule] leads to [NRF2/ARE Pathway] [epithelial cell or proximal renal tubule]
- glutamate leads to glutamate [epithelial cell or proximal renal tubule]
- glutamate [epithelial cell or proximal renal tubule] leads to alpha-ketoglutarate [epithelial cell or proximal renal tubule]
- alpha-ketoglutarate [epithelial cell or proximal renal tubule] leads to alpha-ketoglutarate [mitochondrion]

Members (20): Trp53, Pdk1, Prkab1, Egln1, Nfe2l2, Pdha1, Ldha, Prkaa1, Prkag1, Slc11a2, Rps6, Acaca, Acacb, Pdha2, Pdhb, Keap1, Cul3, Hif1a, Slc2a1, Vegfa

Compounds: phospholipids (CHEBI:16247), ATP (CHEBI:15422), glucose (CHEBI:17234), lactate (CHEBI:24996), O2+ (CHEBI:29371), iron (CHEBI:18248), Iron (HMDB0015531), FH (CHEBI:73634), CO₂ (CHEBI:16526), pyruvate (CHEBI:15361), Acetyl-CoA (HMDB0001206), fatty acids (CHEBI:35366), malonyl-CoA (CHEBI:57384), citrate (CHEBI:16947), L-malate (CHEBI:15589), Oxaloacetate (CHEBI:30744), isocitrate (CHEBI:16087), alpha-ketoglutarate (CHEBI:16810), Succinyl-CoA (HMDB0001022), succinate (CHEBI:30031), fumarate (CHEBI:29806), glutamate (CHEBI:14321)

Linked pathways: NRF2/ARE Pathway; Glycolysis
Diagram labels: Epithelial cell or proximal renal tubule; Mitochondrion
References:
- Srinivasan R et al. (2015) New strategies in renal cell carcinoma: targeting the genetic and metabolic basis of disease. Clin Cancer Res. PMID 25564569
- Linehan WM et al. (2013) Molecular pathways: Fumarate hydratase-deficient kidney cancer--targeting the Warburg effect in cancer. Clin Cancer Res. PMID 23633457
- Schmidt L, Linehan W (2014) Hereditary leiomyomatosis and renal cell carcinoma DovePress. PMID 25018647